# Folate transport and metabolism - Daphnia magna (water flea)
KEGG pathway dmk04981
Organism: Daphnia magna (water flea) (Eukaryotes > Animals > other Arthropods > Crustaceans)
Genes are placed on KEGG's reference pathway by orthology. The organism may not use every step.
Class: Organismal Systems > Digestive system

## Genes
  116924614: glutamate carboxypeptidase 2 isoform X1 [K14592; EC 3.4.17.21]
  116932392: N-acetylated-alpha-linked acidic dipeptidase 2 [K14592; EC 3.4.17.21]
  116924998: proton-coupled folate transporter [K14613]
  Mthfs (116924211): 5-formyltetrahydrofolate cyclo-ligase [K01934; EC 6.3.3.2]
  pug (116922782): C-1-tetrahydrofolate synthase, cytoplasmic isoform X1 [K00288; EC 1.5.1.5, 3.5.4.9, 6.3.4.3]
  116931209: methylenetetrahydrofolate reductase [K25004; EC 1.5.1.53]
  116923878: LOW QUALITY PROTEIN: multidrug resistance-associated protein 5 [K05668]
